Regulon: LOC_Os01g66590 targets (part 1 of 2)
Species: Oryza sativa Japonica Group
Database: PlantRegMap
Family: LBD
Method: promoter motif matches that lie in conserved elements or pass the FunTFBS conservation filter

Targets with a functional binding site (FunTFBS) (586):
LOC_Os12g07480, LOC_Os06g22170, LOC_Os09g11290, LOC_Os01g03160, LOC_Os03g55480, LOC_Os04g45750, LOC_Os06g10450, LOC_Os08g04810, LOC_Os08g29970, LOC_Os03g09150, LOC_Os05g46780, LOC_Os06g40740, LOC_Os03g02280, LOC_Os12g35230, LOC_Os08g07710, LOC_Os02g56910, LOC_Os06g01370, LOC_Os10g04610, LOC_Os02g14730, LOC_Os04g12480, LOC_Os01g12180, LOC_Os05g44750, LOC_Os02g49790, LOC_Os01g25240, LOC_Os05g35550,
LOC_Os05g36960, LOC_Os03g61890, LOC_Os01g36860, LOC_Os08g28980, LOC_Os08g37960, LOC_Os05g14990, LOC_Os11g22760, LOC_Os06g07960, LOC_Os06g30830, LOC_Os01g42630, LOC_Os12g01580, LOC_Os02g35590, LOC_Os06g45640, LOC_Os09g35960, LOC_Os09g36900, LOC_Os03g26480, LOC_Os01g10880, LOC_Os08g15090, LOC_Os05g40820, LOC_Os08g30830, LOC_Os04g32510, LOC_Os06g03720, LOC_Os09g37446, LOC_Os01g54610, LOC_Os02g10280,
LOC_Os02g58270, LOC_Os02g37890, LOC_Os05g05810, LOC_Os09g22140, LOC_Os01g42070, LOC_Os01g32460, LOC_Os05g35540, LOC_Os09g09420, LOC_Os01g49930, LOC_Os12g05430, LOC_Os04g34670, LOC_Os04g50990, LOC_Os07g44630, LOC_Os08g33460, LOC_Os12g07810, LOC_Os04g24530, LOC_Os04g30230, LOC_Os10g03300, LOC_Os03g56241, LOC_Os12g06800, LOC_Os07g08050, LOC_Os02g15610, LOC_Os09g27190, LOC_Os02g34640, LOC_Os02g34950,
LOC_Os11g22460, LOC_Os04g33870, LOC_Os09g31060, LOC_Os07g16210, LOC_Os03g08140, LOC_Os08g06070, LOC_Os01g51530, LOC_Os10g36320, LOC_Os03g31090, LOC_Os08g44480, LOC_Os06g01810, LOC_Os09g17040, LOC_Os10g30270, LOC_Os03g12380, LOC_Os08g28350, LOC_Os03g07270, LOC_Os12g24650, LOC_Os07g49220, LOC_Os05g30890, LOC_Os11g08420, LOC_Os10g40920, LOC_Os12g43090, LOC_Os03g47260, LOC_Os07g48610, LOC_Os12g40500,
LOC_Os09g29760, LOC_Os01g51960, LOC_Os07g33410, LOC_Os01g15300, LOC_Os08g23320, LOC_Os11g29190, LOC_Os01g70590, LOC_Os12g04000, LOC_Os10g26630, LOC_Os08g07830, LOC_Os02g55110, LOC_Os04g12000, LOC_Os11g35810, LOC_Os02g15130, LOC_Os01g09830, LOC_Os03g24470, LOC_Os11g12800, LOC_Os06g07860, LOC_Os11g39110, LOC_Os12g01574, LOC_Os12g04740, LOC_Os03g48840, LOC_Os05g47660, LOC_Os04g53160, LOC_Os03g52594,
LOC_Os04g03520, LOC_Os01g68260, LOC_Os03g36419, LOC_Os05g10210, LOC_Os04g52050, LOC_Os09g31990, LOC_Os10g25160, LOC_Os05g22370, LOC_Os08g23730, LOC_Os02g46340, LOC_Os03g42880, LOC_Os11g34740, LOC_Os01g07320, LOC_Os09g39950, LOC_Os08g14020, LOC_Os04g40380, LOC_Os02g20880, LOC_Os08g38289, LOC_Os05g09290, LOC_Os10g27180, LOC_Os08g34249, LOC_Os07g49230, LOC_Os01g08360, LOC_Os06g02110, LOC_Os10g21170,
LOC_Os07g39800, LOC_Os07g31810, LOC_Os07g03190, LOC_Os03g12470, LOC_Os03g09200, LOC_Os03g04750, LOC_Os02g55770, LOC_Os02g49080, LOC_Os02g44330, LOC_Os02g10690, LOC_Os08g09260, LOC_Os12g04860, LOC_Os04g42530, LOC_Os01g18584, LOC_Os11g32090, LOC_Os04g55130, ChrSy.fgenesh.gene.69, LOC_Os07g15580, LOC_Os09g07040, LOC_Os06g46000, LOC_Os04g58780, LOC_Os02g06340, LOC_Os09g09960, LOC_Os12g13530, LOC_Os07g43210,
LOC_Os05g51754, LOC_Os01g67570, LOC_Os05g05520, LOC_Os03g61510, LOC_Os01g32560, LOC_Os09g02214, LOC_Os07g38160, LOC_Os03g33230, LOC_Os06g02100, LOC_Os11g25030, LOC_Os11g27980, LOC_Os02g08018, LOC_Os02g36820, LOC_Os06g19700, LOC_Os04g18790, LOC_Os02g51830, LOC_Os03g16874, LOC_Os11g04295, LOC_Os05g38740, LOC_Os06g49440, LOC_Os02g32570, LOC_Os11g47260, LOC_Os02g01332, LOC_Os09g23520, LOC_Os04g33460,
LOC_Os04g45360, LOC_Os01g16020, LOC_Os11g12590, LOC_Os09g20530, LOC_Os09g12050, LOC_Os07g06610, LOC_Os10g34130, LOC_Os10g01540, LOC_Os01g67500, LOC_Os03g02480, LOC_Os01g57082, LOC_Os10g32348, LOC_Os09g20670, LOC_Os01g67480, LOC_Os03g05020, LOC_Os08g10570, LOC_Os02g43130, LOC_Os08g19930, LOC_Os08g32260, LOC_Os07g09710, LOC_Os09g25370, LOC_Os05g38330, LOC_Os09g20800, LOC_Os10g30300, LOC_Os03g07260,
LOC_Os04g48970, LOC_Os01g03020, LOC_Os07g44360, LOC_Os04g01290, LOC_Os05g33514, LOC_Os07g02030, LOC_Os03g11130, LOC_Os09g14880, LOC_Os10g25260, LOC_Os12g30610, LOC_Os12g05370, LOC_Os06g04490, LOC_Os07g45300, LOC_Os04g40130, LOC_Os02g34960, LOC_Os11g07620, LOC_Os02g26140, LOC_Os01g50730, LOC_Os01g39250, LOC_Os04g45280, LOC_Os01g58500, LOC_Os02g56980, LOC_Os06g03676, LOC_Os02g20870, LOC_Os01g61420,
LOC_Os01g42870, LOC_Os05g50310, LOC_Os05g07010, LOC_Os09g21150, LOC_Os04g27690, LOC_Os05g42230, LOC_Os02g35315, LOC_Os03g63410, LOC_Os03g50220, LOC_Os02g56540, LOC_Os12g07240, LOC_Os09g19750, LOC_Os03g41932, LOC_Os05g27960, LOC_Os12g42150, LOC_Os10g36470, LOC_Os06g09930, LOC_Os08g04920, LOC_Os08g02340, LOC_Os03g06760, LOC_Os11g38180, LOC_Os10g31970, LOC_Os04g55680, LOC_Os09g32440, LOC_Os03g38210,
LOC_Os11g37990, LOC_Os04g05050, LOC_Os10g04750, LOC_Os12g35360, LOC_Os09g29750, LOC_Os02g56990, LOC_Os03g16870, LOC_Os09g31434, LOC_Os04g35580, LOC_Os10g22980, LOC_Os07g17360, LOC_Os10g06700, LOC_Os02g44124, LOC_Os07g23460, LOC_Os02g05720, LOC_Os05g38520, LOC_Os05g41440, LOC_Os12g07150, LOC_Os03g30400, LOC_Os05g14040, LOC_Os03g27360, LOC_Os03g14820, LOC_Os03g11990, LOC_Os01g04110, LOC_Os10g23230,
LOC_Os05g14770, LOC_Os02g16529, LOC_Os07g33954, LOC_Os01g20720, LOC_Os09g23700, LOC_Os02g02950, LOC_Os03g44780, LOC_Os02g42330, LOC_Os06g46240, LOC_Os02g46030, LOC_Os04g23710, LOC_Os05g34300, LOC_Os06g31210, LOC_Os12g21500, LOC_Os03g53030, LOC_Os05g28720, LOC_Os11g08950, LOC_Os06g44770, LOC_Os05g38490, LOC_Os05g51830, LOC_Os06g05140, LOC_Os03g11280, LOC_Os01g42490, LOC_Os01g67530, LOC_Os03g55090,
LOC_Os12g39070, LOC_Os05g12808, LOC_Os06g42710, LOC_Os12g06300, LOC_Os11g14170, LOC_Os02g32630, LOC_Os11g04850, LOC_Os06g01190, LOC_Os05g38870, LOC_Os01g58350, LOC_Os02g54720, LOC_Os05g02210, LOC_Os03g26030, LOC_Os01g16340, LOC_Os08g26860, LOC_Os08g13880, LOC_Os05g04860, LOC_Os06g02760, LOC_Os06g49980, LOC_Os05g10360, LOC_Os09g17200, LOC_Os01g46090, LOC_Os06g01620, LOC_Os03g08940, LOC_Os01g41260,
LOC_Os06g03590, LOC_Os01g58510, LOC_Os11g17480, LOC_Os02g14620, LOC_Os05g25030, LOC_Os11g34700, LOC_Os07g42670, LOC_Os08g09320, LOC_Os11g30000, LOC_Os05g26660, LOC_Os01g14430, LOC_Os02g06830, LOC_Os03g47930, LOC_Os06g45600, LOC_Os01g10790, LOC_Os08g08500, LOC_Os04g33840, LOC_Os01g52200, LOC_Os04g35770, LOC_Os11g07330, LOC_Os03g52794, LOC_Os05g19150, LOC_Os01g40820, LOC_Os02g35600, LOC_Os01g58870,
LOC_Os03g57790, LOC_Os01g02860, LOC_Os10g32920, LOC_Os01g58670, LOC_Os05g03060, LOC_Os07g49150, LOC_Os12g43730, LOC_Os02g50670, LOC_Os12g16680, LOC_Os04g14410, LOC_Os06g13990, LOC_Os05g38250, LOC_Os12g06980, LOC_Os09g03790, LOC_Os06g45970, LOC_Os06g39640, LOC_Os03g07100, LOC_Os05g41800, LOC_Os09g20390, LOC_Os09g24320, LOC_Os05g31390, LOC_Os01g12920, LOC_Os04g58055, LOC_Os11g02600, LOC_Os10g27330,
LOC_Os05g38780, LOC_Os09g26900, LOC_Os01g44180, LOC_Os12g32800, LOC_Os05g35900, LOC_Os08g22840, LOC_Os08g31110, LOC_Os06g36080, LOC_Os03g50010, LOC_Os08g09270, LOC_Os06g36920, LOC_Os02g37870, LOC_Os11g30030, LOC_Os05g19940, LOC_Os01g04130, LOC_Os02g44880, LOC_Os07g16380, LOC_Os02g40870, LOC_Os12g08390, LOC_Os01g72210, LOC_Os12g40830, LOC_Os01g34360, LOC_Os03g04390, LOC_Os06g29060, LOC_Os02g43519,
LOC_Os12g05394, LOC_Os10g42280, LOC_Os04g21650, LOC_Os02g43310, LOC_Os11g32740, LOC_Os06g02510, LOC_Os06g14040, LOC_Os02g49680, LOC_Os04g51360, LOC_Os10g34570, LOC_Os10g42439, LOC_Os01g31570, LOC_Os03g52680, LOC_Os08g09350, LOC_Os02g19040, LOC_Os01g14040, LOC_Os02g51840, LOC_Os10g02440, LOC_Os02g15960, LOC_Os08g27630, LOC_Os05g14810, LOC_Os08g25780, LOC_Os04g58600, LOC_Os08g27150, LOC_Os11g11180,
LOC_Os10g03530, LOC_Os12g11070, LOC_Os03g17780, LOC_Os03g09830, LOC_Os02g48650, LOC_Os05g31420, LOC_Os02g01990, LOC_Os08g06130, LOC_Os05g49720, LOC_Os12g38000, LOC_Os12g02520, LOC_Os02g46130, LOC_Os11g11040, LOC_Os03g43580, LOC_Os01g68810, LOC_Os08g34258, LOC_Os01g15934, LOC_Os06g06310, LOC_Os10g27190, LOC_Os07g28880, LOC_Os04g37740, LOC_Os01g72205, LOC_Os07g12900, LOC_Os06g06670, LOC_Os05g41710,
LOC_Os01g59160, LOC_Os02g58090, LOC_Os06g41800, LOC_Os02g39960, LOC_Os10g02830, LOC_Os09g35900, LOC_Os03g60400, LOC_Os03g39170, LOC_Os12g35490, LOC_Os02g10630, LOC_Os07g25430, LOC_Os07g41320, LOC_Os10g32070, LOC_Os03g06960, LOC_Os05g02410, LOC_Os07g18130, LOC_Os10g40190, LOC_Os07g46620, LOC_Os05g48870, LOC_Os11g15610, LOC_Os01g05050, LOC_Os06g35580, LOC_Os07g40510, LOC_Os01g70150, LOC_Os01g56120,
LOC_Os03g43900, LOC_Os01g18680, LOC_Os01g40650, LOC_Os11g08260, LOC_Os06g12780, LOC_Os08g19950, LOC_Os04g22410, LOC_Os07g42800, LOC_Os05g13340, LOC_Os01g45850, LOC_Os08g16720, LOC_Os11g28210, LOC_Os04g58380, LOC_Os04g11860, LOC_Os05g39500, LOC_Os03g05570, LOC_Os02g05400, LOC_Os01g14760, LOC_Os03g07800, LOC_Os06g06330, LOC_Os09g04480, LOC_Os10g22080, LOC_Os03g24170, LOC_Os03g52430, LOC_Os06g07580,
LOC_Os03g57540, LOC_Os08g31180, LOC_Os03g40300, LOC_Os12g09340, LOC_Os02g02860, LOC_Os09g12540, LOC_Os07g08810, LOC_Os05g15370, LOC_Os03g11980, LOC_Os02g34070, LOC_Os02g02330, LOC_Os02g17840, LOC_Os04g47140, LOC_Os07g43190, LOC_Os10g36860, LOC_Os01g64380, LOC_Os07g43604, LOC_Os07g19550, LOC_Os12g42230, LOC_Os08g28360, LOC_Os06g19590, LOC_Os12g34330, LOC_Os10g42520, LOC_Os09g31050, LOC_Os01g61690,
LOC_Os04g01240, LOC_Os07g39110, LOC_Os07g47590, LOC_Os06g39520, LOC_Os02g13910, LOC_Os10g28020, LOC_Os04g22420, LOC_Os01g12610, LOC_Os12g29480, LOC_Os05g02400, LOC_Os04g33300, LOC_Os03g32160, LOC_Os05g08360, LOC_Os06g13000, LOC_Os04g45940, LOC_Os04g31190, LOC_Os12g38550, LOC_Os04g35760, LOC_Os06g24530, LOC_Os06g21330, LOC_Os01g10780, LOC_Os12g16760, LOC_Os12g39950, LOC_Os06g31060, LOC_Os08g02904,
LOC_Os01g42950, LOC_Os12g40710, LOC_Os04g53170, LOC_Os01g13660, LOC_Os01g59490, LOC_Os03g49770, LOC_Os02g24720, LOC_Os03g42900, LOC_Os06g17140, LOC_Os12g02890, LOC_Os07g09120

Targets with a motif in a conserved element (2382):
ChrSy.fgenesh.gene.28, ChrSy.fgenesh.gene.47, ChrSy.fgenesh.gene.8, ChrUn.fgenesh.gene.68, ChrUn.fgenesh.gene.73, ChrUn.fgenesh.gene.86, ChrUn.fgenesh.gene.94, LOC_Os01g03070, LOC_Os01g03650, LOC_Os01g03660, LOC_Os01g04600, LOC_Os01g04730, LOC_Os01g04860, LOC_Os01g05140, LOC_Os01g05550, LOC_Os01g05850, LOC_Os01g05860, LOC_Os01g06000, LOC_Os01g06210, LOC_Os01g06550, LOC_Os01g06750, LOC_Os01g07000, LOC_Os01g07070, LOC_Os01g07080, LOC_Os01g07340,
LOC_Os01g07350, LOC_Os01g07430, LOC_Os01g07490, LOC_Os01g07590, LOC_Os01g07610, LOC_Os01g07870, LOC_Os01g07880, LOC_Os01g08150, LOC_Os01g08310, LOC_Os01g08510, LOC_Os01g08580, LOC_Os01g08790, LOC_Os01g08960, LOC_Os01g08970, LOC_Os01g09310, LOC_Os01g09460, LOC_Os01g09500, LOC_Os01g09510, LOC_Os01g09560, LOC_Os01g10010, LOC_Os01g10240, LOC_Os01g10340, LOC_Os01g10350, LOC_Os01g10460, LOC_Os01g10760,
LOC_Os01g11260, LOC_Os01g11580, LOC_Os01g11780, LOC_Os01g12140, LOC_Os01g12270, LOC_Os01g12460, LOC_Os01g12464, LOC_Os01g12470, LOC_Os01g12540, LOC_Os01g12560, LOC_Os01g12710, LOC_Os01g12800, LOC_Os01g12880, LOC_Os01g12940, LOC_Os01g13080, LOC_Os01g13150, LOC_Os01g13570, LOC_Os01g13720, LOC_Os01g13730, LOC_Os01g14070, LOC_Os01g14130, LOC_Os01g14410, LOC_Os01g14440, LOC_Os01g14926, LOC_Os01g14960,
LOC_Os01g15020, LOC_Os01g15260, LOC_Os01g16100, LOC_Os01g16230, LOC_Os01g16310, LOC_Os01g16470, LOC_Os01g16550, LOC_Os01g16640, LOC_Os01g16900, LOC_Os01g16910, LOC_Os01g17000, LOC_Os01g17010, LOC_Os01g17050, LOC_Os01g17065, LOC_Os01g17150, LOC_Os01g18060, LOC_Os01g18070, LOC_Os01g18790, LOC_Os01g18880, LOC_Os01g19390, LOC_Os01g19470, LOC_Os01g19820, LOC_Os01g20800, LOC_Os01g20860, LOC_Os01g21585,
LOC_Os01g21590, LOC_Os01g21850, LOC_Os01g21940, LOC_Os01g21990, LOC_Os01g22490, LOC_Os01g22500, LOC_Os01g25610, LOC_Os01g26070, LOC_Os01g26100, LOC_Os01g27050, LOC_Os01g28980, LOC_Os01g31810, LOC_Os01g32140, LOC_Os01g32710, LOC_Os01g33050, LOC_Os01g33160, LOC_Os01g34390, LOC_Os01g34620, LOC_Os01g36390, LOC_Os01g36600, LOC_Os01g36610, LOC_Os01g36690, LOC_Os01g36840, LOC_Os01g37800, LOC_Os01g37850,
LOC_Os01g37920, LOC_Os01g38030, LOC_Os01g38660, LOC_Os01g39050, LOC_Os01g39134, LOC_Os01g39136, LOC_Os01g39870, LOC_Os01g40050, LOC_Os01g40640, LOC_Os01g40940, LOC_Os01g40950, LOC_Os01g41600, LOC_Os01g42040, LOC_Os01g42130, LOC_Os01g42140, LOC_Os01g42370, LOC_Os01g42470, LOC_Os01g42510, LOC_Os01g42740, LOC_Os01g42960, LOC_Os01g42990, LOC_Os01g43170, LOC_Os01g43260, LOC_Os01g43540, LOC_Os01g43630,
LOC_Os01g44250, LOC_Os01g45200, LOC_Os01g45350, LOC_Os01g45360, LOC_Os01g45390, LOC_Os01g45780, LOC_Os01g46380, LOC_Os01g46580, LOC_Os01g46650, LOC_Os01g46710, LOC_Os01g47100, LOC_Os01g47360, LOC_Os01g47480, LOC_Os01g48190, LOC_Os01g48280, LOC_Os01g48380, LOC_Os01g48500, LOC_Os01g48810, LOC_Os01g49010, LOC_Os01g49290, LOC_Os01g49310, LOC_Os01g49330, LOC_Os01g49340, LOC_Os01g50120, LOC_Os01g50410,
LOC_Os01g50700, LOC_Os01g50930, LOC_Os01g51230, LOC_Os01g51270, LOC_Os01g51410, LOC_Os01g51620, LOC_Os01g52250, LOC_Os01g52514, LOC_Os01g52630, LOC_Os01g53240, LOC_Os01g53294, LOC_Os01g53500, LOC_Os01g53940, LOC_Os01g53980, LOC_Os01g54020, LOC_Os01g54300, LOC_Os01g54380, LOC_Os01g54390, LOC_Os01g54424, LOC_Os01g54880, LOC_Os01g54900, LOC_Os01g54910, LOC_Os01g54960, LOC_Os01g55020, LOC_Os01g55090,
LOC_Os01g55170, LOC_Os01g55220, LOC_Os01g55590, LOC_Os01g55730, LOC_Os01g55740, LOC_Os01g55960, LOC_Os01g55974, LOC_Os01g56140, LOC_Os01g56400, LOC_Os01g56420, LOC_Os01g56590, LOC_Os01g56630, LOC_Os01g56640, LOC_Os01g56670, LOC_Os01g56870, LOC_Os01g56910, LOC_Os01g56990, LOC_Os01g57370, LOC_Os01g57580, LOC_Os01g57620, LOC_Os01g57630, LOC_Os01g57650, LOC_Os01g57900, LOC_Os01g57910, LOC_Os01g58080,
LOC_Os01g58470, LOC_Os01g58630, LOC_Os01g58750, LOC_Os01g58754, LOC_Os01g59060, LOC_Os01g59070, LOC_Os01g59090, LOC_Os01g59320, LOC_Os01g59340, LOC_Os01g59510, LOC_Os01g59520, LOC_Os01g59990, LOC_Os01g60180, LOC_Os01g60190, LOC_Os01g60480, LOC_Os01g60660, LOC_Os01g61044, LOC_Os01g61170, LOC_Os01g61210, LOC_Os01g61510, LOC_Os01g61530, LOC_Os01g61630, LOC_Os01g61814, LOC_Os01g61830, LOC_Os01g61960,
LOC_Os01g62040, LOC_Os01g62120, LOC_Os01g62210, LOC_Os01g62600, LOC_Os01g62620, LOC_Os01g63160, LOC_Os01g63290, LOC_Os01g63840, LOC_Os01g63910, LOC_Os01g63950, LOC_Os01g64690, LOC_Os01g64720, LOC_Os01g64880, LOC_Os01g64900, LOC_Os01g65060, LOC_Os01g65120, LOC_Os01g65260, LOC_Os01g65320, LOC_Os01g65330, LOC_Os01g65560, LOC_Os01g65580, LOC_Os01g65600, LOC_Os01g65940, LOC_Os01g66020, LOC_Os01g66230,
LOC_Os01g66379, LOC_Os01g66560, LOC_Os01g66710, LOC_Os01g67134, LOC_Os01g67210, LOC_Os01g67550, LOC_Os01g67720, LOC_Os01g67750, LOC_Os01g68010, LOC_Os01g68320, LOC_Os01g68440, LOC_Os01g68450, LOC_Os01g68710, LOC_Os01g68800, LOC_Os01g68960, LOC_Os01g69090, LOC_Os01g69120, LOC_Os01g70100, LOC_Os01g70170, LOC_Os01g70330, LOC_Os01g70430, LOC_Os01g70450, LOC_Os01g70525, LOC_Os01g70750, LOC_Os01g71262,
LOC_Os01g71980, LOC_Os01g72090, LOC_Os01g72220, LOC_Os01g72700, LOC_Os01g72890, LOC_Os01g72930, LOC_Os01g72980, LOC_Os01g73110, LOC_Os01g73230, LOC_Os01g73234, LOC_Os01g73590, LOC_Os01g73750, LOC_Os01g73790, LOC_Os01g73810, LOC_Os01g73950, LOC_Os01g74610, LOC_Os02g01230, LOC_Os02g01380, LOC_Os02g01720, LOC_Os02g01760, LOC_Os02g01920, LOC_Os02g01930, LOC_Os02g01970, LOC_Os02g02100, LOC_Os02g02110,
LOC_Os02g02290, LOC_Os02g02350, LOC_Os02g02360, LOC_Os02g02390, LOC_Os02g02570, LOC_Os02g02850, LOC_Os02g02920, LOC_Os02g02990, LOC_Os02g03000, LOC_Os02g03030, LOC_Os02g03140, LOC_Os02g03190, LOC_Os02g03230, LOC_Os02g03250, LOC_Os02g03310, LOC_Os02g03420, LOC_Os02g03540, LOC_Os02g03575, LOC_Os02g03690, LOC_Os02g03810, LOC_Os02g03820, LOC_Os02g03880, LOC_Os02g03910, LOC_Os02g03930, LOC_Os02g04260,
LOC_Os02g04270, LOC_Os02g04460, LOC_Os02g04490, LOC_Os02g04550, LOC_Os02g04970, LOC_Os02g05050, LOC_Os02g05520, LOC_Os02g06300, LOC_Os02g06400, LOC_Os02g06440, LOC_Os02g06510, LOC_Os02g06560, LOC_Os02g06880, LOC_Os02g07040, LOC_Os02g07240, LOC_Os02g07350, LOC_Os02g07420, LOC_Os02g07450, LOC_Os02g07630, LOC_Os02g07740, LOC_Os02g07770, LOC_Os02g08120, LOC_Os02g08180, LOC_Os02g08350, LOC_Os02g09150,
LOC_Os02g09530, LOC_Os02g09540, LOC_Os02g09590, LOC_Os02g09660, LOC_Os02g09690, LOC_Os02g09890, LOC_Os02g10220, LOC_Os02g10370, LOC_Os02g10380, LOC_Os02g10490, LOC_Os02g10540, LOC_Os02g10550, LOC_Os02g10930, LOC_Os02g11020, LOC_Os02g11030, LOC_Os02g11850, LOC_Os02g11940, LOC_Os02g12290, LOC_Os02g12600, LOC_Os02g12850, LOC_Os02g12880, LOC_Os02g13020, LOC_Os02g13290, LOC_Os02g13330, LOC_Os02g13770,
LOC_Os02g13860, LOC_Os02g13900, LOC_Os02g13980, LOC_Os02g14580, LOC_Os02g14710, LOC_Os02g14790, LOC_Os02g14860, LOC_Os02g14900, LOC_Os02g14929, LOC_Os02g15200, LOC_Os02g15310, LOC_Os02g15360, LOC_Os02g15370, LOC_Os02g15760, LOC_Os02g15850, LOC_Os02g16560, LOC_Os02g16600, LOC_Os02g16670, LOC_Os02g17240, LOC_Os02g17250, LOC_Os02g17650, LOC_Os02g17850, LOC_Os02g17990, LOC_Os02g18920, LOC_Os02g19170,
LOC_Os02g19850, LOC_Os02g21090, LOC_Os02g21580, LOC_Os02g21870, LOC_Os02g22070, LOC_Os02g25700, LOC_Os02g27100, LOC_Os02g27190, LOC_Os02g27600, LOC_Os02g27769, LOC_Os02g27780, LOC_Os02g27790, LOC_Os02g27800, LOC_Os02g28040, LOC_Os02g28460, LOC_Os02g28465, LOC_Os02g29400, LOC_Os02g30050, LOC_Os02g30100, LOC_Os02g30460, LOC_Os02g30600, LOC_Os02g30940, LOC_Os02g31140, LOC_Os02g32040, LOC_Os02g32070,
LOC_Os02g32460, LOC_Os02g32540, LOC_Os02g32930, LOC_Os02g33140, LOC_Os02g33230, LOC_Os02g33460, LOC_Os02g33720, LOC_Os02g33790, LOC_Os02g33850, LOC_Os02g33860, LOC_Os02g34260, LOC_Os02g34270, LOC_Os02g34350, LOC_Os02g34570, LOC_Os02g34730, LOC_Os02g35060, LOC_Os02g35110, LOC_Os02g35150, LOC_Os02g35160, LOC_Os02g35170, LOC_Os02g35220, LOC_Os02g35450, LOC_Os02g35530, LOC_Os02g35610, LOC_Os02g35630,
LOC_Os02g35690, LOC_Os02g35720, LOC_Os02g35890, LOC_Os02g35950, LOC_Os02g36360, LOC_Os02g36540, LOC_Os02g37050, LOC_Os02g38340, LOC_Os02g38480, LOC_Os02g39060, LOC_Os02g39155, LOC_Os02g39170, LOC_Os02g39180, LOC_Os02g39320, LOC_Os02g39350, LOC_Os02g39700, LOC_Os02g39730, LOC_Os02g39750, LOC_Os02g39850, LOC_Os02g40410, LOC_Os02g40420, LOC_Os02g40430, LOC_Os02g40750, LOC_Os02g41590, LOC_Os02g42134,
LOC_Os02g42200, LOC_Os02g42210, LOC_Os02g42470, LOC_Os02g43010, LOC_Os02g43020, LOC_Os02g43380, LOC_Os02g43480, LOC_Os02g43490, LOC_Os02g43600, LOC_Os02g43810, LOC_Os02g43830, LOC_Os02g43870, LOC_Os02g44470, LOC_Os02g44690, LOC_Os02g44730, LOC_Os02g44900, LOC_Os02g45090, LOC_Os02g45810, LOC_Os02g45860, LOC_Os02g45920, LOC_Os02g46120, LOC_Os02g46170, LOC_Os02g46320, LOC_Os02g46350, LOC_Os02g46710,
LOC_Os02g47010, LOC_Os02g47040, LOC_Os02g47140, LOC_Os02g47330, LOC_Os02g47570, LOC_Os02g47650, LOC_Os02g47790, LOC_Os02g47830, LOC_Os02g48122, LOC_Os02g48280, LOC_Os02g48360, LOC_Os02g48470, LOC_Os02g48660, LOC_Os02g48690, LOC_Os02g48720, LOC_Os02g49180, LOC_Os02g49190, LOC_Os02g49326, LOC_Os02g49332, LOC_Os02g49360, LOC_Os02g49460, LOC_Os02g49630, LOC_Os02g49650, LOC_Os02g49810, LOC_Os02g49960,
LOC_Os02g49992, LOC_Os02g50210, LOC_Os02g50290, LOC_Os02g50300, LOC_Os02g50360, LOC_Os02g50370, LOC_Os02g50570, LOC_Os02g50620, LOC_Os02g50840, LOC_Os02g51040, LOC_Os02g51050, LOC_Os02g51100, LOC_Os02g51400, LOC_Os02g51700, LOC_Os02g51950, LOC_Os02g52030, LOC_Os02g52150, LOC_Os02g52380, LOC_Os02g52610, LOC_Os02g52880, LOC_Os02g52900, LOC_Os02g52940, LOC_Os02g53340, LOC_Os02g53620, LOC_Os02g53880,
LOC_Os02g53950, LOC_Os02g54290, LOC_Os02g54690, LOC_Os02g54710, LOC_Os02g55120, LOC_Os02g55140, LOC_Os02g55250, LOC_Os02g55270, LOC_Os02g55570, LOC_Os02g55940, LOC_Os02g55950, LOC_Os02g56014, LOC_Os02g56020, LOC_Os02g56110, LOC_Os02g56160, LOC_Os02g56210, LOC_Os02g56565, LOC_Os02g56590, LOC_Os02g56740, LOC_Os02g56950, LOC_Os02g56960, LOC_Os02g57030, LOC_Os02g57050, LOC_Os02g57170, LOC_Os02g57180,
LOC_Os02g57210, LOC_Os02g57330, LOC_Os02g57340, LOC_Os02g57370, LOC_Os02g57460, LOC_Os02g57470, LOC_Os02g57500, LOC_Os02g57510, LOC_Os02g57670, LOC_Os02g57780, LOC_Os02g57980, LOC_Os02g57990, LOC_Os02g58010, LOC_Os02g58500, LOC_Os02g58510, LOC_Os02g58530, LOC_Os02g58590, LOC_Os03g01330, LOC_Os03g01530, LOC_Os03g01770, LOC_Os03g01830, LOC_Os03g01910, LOC_Os03g01960, LOC_Os03g02310, LOC_Os03g02390,
LOC_Os03g02410, LOC_Os03g02450, LOC_Os03g02540, LOC_Os03g02544, LOC_Os03g02730, LOC_Os03g02890, LOC_Os03g02970, LOC_Os03g03110, LOC_Os03g03180, LOC_Os03g03390, LOC_Os03g03470, LOC_Os03g03610, LOC_Os03g03710, LOC_Os03g03820, LOC_Os03g03870, LOC_Os03g03930, LOC_Os03g03949, LOC_Os03g04169, LOC_Os03g04260, LOC_Os03g04330, LOC_Os03g04560, LOC_Os03g04940, LOC_Os03g04990, LOC_Os03g05040, LOC_Os03g05100,
LOC_Os03g05160, LOC_Os03g05300, LOC_Os03g05420, LOC_Os03g05430, LOC_Os03g05450, LOC_Os03g05460, LOC_Os03g05630, LOC_Os03g05710, LOC_Os03g05800, LOC_Os03g05820, LOC_Os03g06200, LOC_Os03g06210, LOC_Os03g06340, LOC_Os03g06810, LOC_Os03g06900, LOC_Os03g06980, LOC_Os03g07234, LOC_Os03g07330, LOC_Os03g07340, LOC_Os03g07350, LOC_Os03g07370, LOC_Os03g07840, LOC_Os03g07850, LOC_Os03g08030, LOC_Os03g08250,
LOC_Os03g08410, LOC_Os03g08450, LOC_Os03g08800, LOC_Os03g08810, LOC_Os03g08820, LOC_Os03g09310, LOC_Os03g09920, LOC_Os03g10060, LOC_Os03g10120, LOC_Os03g10140, LOC_Os03g10220, LOC_Os03g10224, LOC_Os03g10260, LOC_Os03g10360, LOC_Os03g10410, LOC_Os03g10420, LOC_Os03g10460, LOC_Os03g10590, LOC_Os03g10770, LOC_Os03g10780, LOC_Os03g10820, LOC_Os03g11140, LOC_Os03g11220, LOC_Os03g11400, LOC_Os03g11660,
LOC_Os03g11690, LOC_Os03g11770, LOC_Os03g12790, LOC_Os03g12840, LOC_Os03g13190, LOC_Os03g13230, LOC_Os03g13490, LOC_Os03g13750, LOC_Os03g13760, LOC_Os03g13770, LOC_Os03g13930, LOC_Os03g14020, LOC_Os03g14270, LOC_Os03g14280, LOC_Os03g14290, LOC_Os03g14530, LOC_Os03g14710, LOC_Os03g14840, LOC_Os03g14915, LOC_Os03g15010, LOC_Os03g15120, LOC_Os03g15180, LOC_Os03g15290, LOC_Os03g15560, LOC_Os03g15590,
LOC_Os03g15680, LOC_Os03g15810, LOC_Os03g15900, LOC_Os03g16090, LOC_Os03g16440, LOC_Os03g16460, LOC_Os03g16600, LOC_Os03g16900, LOC_Os03g17070, LOC_Os03g17084, LOC_Os03g17440, LOC_Os03g17450, LOC_Os03g17610, LOC_Os03g17660, LOC_Os03g17920, LOC_Os03g18000, LOC_Os03g18370, LOC_Os03g18470, LOC_Os03g18480, LOC_Os03g18500, LOC_Os03g18510, LOC_Os03g18570, LOC_Os03g18630, LOC_Os03g18830, LOC_Os03g18840,
LOC_Os03g18980, LOC_Os03g19020, LOC_Os03g19030, LOC_Os03g19040, LOC_Os03g19275, LOC_Os03g19375, LOC_Os03g19400, LOC_Os03g19500, LOC_Os03g19570, LOC_Os03g19690, LOC_Os03g19760, LOC_Os03g20190, LOC_Os03g20560, LOC_Os03g20690, LOC_Os03g20750, LOC_Os03g21020, LOC_Os03g21220, LOC_Os03g21520, LOC_Os03g21530, LOC_Os03g21710, LOC_Os03g21720, LOC_Os03g21800, LOC_Os03g21870, LOC_Os03g21900, LOC_Os03g21940,
LOC_Os03g22180, LOC_Os03g22230, LOC_Os03g22330, LOC_Os03g22450, LOC_Os03g22460, LOC_Os03g22550, LOC_Os03g22570, LOC_Os03g22700, LOC_Os03g22900, LOC_Os03g23030, LOC_Os03g24180, LOC_Os03g24290, LOC_Os03g24300, LOC_Os03g24440, LOC_Os03g24560, LOC_Os03g24880, LOC_Os03g25110, LOC_Os03g25130, LOC_Os03g25140, LOC_Os03g25190, LOC_Os03g25250, LOC_Os03g25260, LOC_Os03g25380, LOC_Os03g25450, LOC_Os03g25470,
LOC_Os03g25820, LOC_Os03g25850, LOC_Os03g26070, LOC_Os03g26080, LOC_Os03g26250, LOC_Os03g26440, LOC_Os03g26784, LOC_Os03g26960, LOC_Os03g27110, LOC_Os03g27260, LOC_Os03g27460, LOC_Os03g27770, LOC_Os03g27980, LOC_Os03g29730, LOC_Os03g29740, LOC_Os03g29830, LOC_Os03g30040, LOC_Os03g30160, LOC_Os03g30800, LOC_Os03g30870, LOC_Os03g31134, LOC_Os03g31240, LOC_Os03g32150, LOC_Os03g32526, LOC_Os03g32590,
LOC_Os03g32630, LOC_Os03g35880, LOC_Os03g36270, LOC_Os03g36470, LOC_Os03g36910, LOC_Os03g36960, LOC_Os03g37090, LOC_Os03g37140, LOC_Os03g37460, LOC_Os03g38260, LOC_Os03g38350, LOC_Os03g38800, LOC_Os03g38930, LOC_Os03g38980, LOC_Os03g38990, LOC_Os03g39370, LOC_Os03g39380, LOC_Os03g39620, LOC_Os03g39640, LOC_Os03g40180, LOC_Os03g40700, LOC_Os03g40930, LOC_Os03g41612, LOC_Os03g42060, LOC_Os03g42654,
LOC_Os03g43420, LOC_Os03g43850, LOC_Os03g44290, LOC_Os03g44300, LOC_Os03g44500, LOC_Os03g44530, LOC_Os03g44560, LOC_Os03g44820, LOC_Os03g44880, LOC_Os03g44890, LOC_Os03g45330, LOC_Os03g45410, LOC_Os03g45800, LOC_Os03g46190, LOC_Os03g46200, LOC_Os03g46310, LOC_Os03g46454, LOC_Os03g46740, LOC_Os03g48260, LOC_Os03g48490, LOC_Os03g48904, LOC_Os03g49160, LOC_Os03g49200, LOC_Os03g49210, LOC_Os03g49450,
LOC_Os03g49510, LOC_Os03g49520, LOC_Os03g49524, LOC_Os03g49590, LOC_Os03g50090, LOC_Os03g50300, LOC_Os03g50364, LOC_Os03g50380, LOC_Os03g50570, LOC_Os03g50620, LOC_Os03g50720, LOC_Os03g50780, LOC_Os03g51020, LOC_Os03g51120, LOC_Os03g51900, LOC_Os03g52000, LOC_Os03g52280, LOC_Os03g52400, LOC_Os03g52450, LOC_Os03g52475, LOC_Os03g52780, LOC_Os03g52920, LOC_Os03g52940, LOC_Os03g53080, LOC_Os03g53220
